Organism: Homo sapiens
Evidence: text mining, prediction, high-throughput screens or automatic expansion of pathway diagrams; not curated as such by hand

Text-mined or predicted regulation:
- Transcription factors without a cited paper, each regulates transcription of [this gene product]: CTCF, E2F4, ESR1, ETS1, GATA2, HNF4A, STAT1 [PAZAR, DoRothEA confidence D]

Target: EIF1AX
Identifier: P47813
Protein name: Eukaryotic translation initiation factor 1A, X-chromosomal